# Cell cycle organisation > cytokinesis > preprophase microtubule organization > microtubule orientation-stabilizing factor (SABRE)

Organism: Brachypodium distachyon
Source: MapMan bin assignment (PLAZA 5.0)

Genes assigned to this bin (2):
- LOC100829043 (protein SABRE)
- LOC100834533 (protein ABERRANT POLLEN TRANSMISSION 1)

Identifier: 13.4.1.5
Parent bin: Cell cycle organisation > cytokinesis > preprophase microtubule organization
